L-tyrosine biosynthesis in Botrytis elliptica

Class: Amino-acid biosynthesis. Proteins placed by automatic annotation (unreviewed entries).

Sub-pathway: (4-hydroxyphenyl)pyruvate from prephenate (NADP(+) route)
Step 1 of 1: prephenate dehydrogenase (NADP(+)) (EC 1.3.1.13). Genes: BELL_0205g00050 (A0A4Z1JPP3)
  prephenate + NADP(+) = 3-(4-hydroxyphenyl)pyruvate + CO2 + NADPH [RHEA:21640]
